Organism: Magnolia biondii
Source: MapMan bin assignment (PLAZA 5.0)

Genes assigned to this bin (1):
- MBI18_g24934_MAGBIO

MapMan bin: Cell wall organisation > hemicellulose > xylan > biosynthesis > glucuronosyltransferase activities > glucuronoxylan glucuronosyltransferase (IRX7)
Identifier: 21.2.2.1.2.2
Parent bin: Cell wall organisation > hemicellulose > xylan > biosynthesis > glucuronosyltransferase activities
